EMBL GEMs Siansivirga zeaxanthinifaciens CC SAMT 1: Exchange and demand reactions
Organism: Siansivirga zeaxanthinifaciens CC SAMT 1
125 reactions.

Boundary reactions, extracellular space, both ways: (S)-Propane-1,2-diol; D-Glucose; H2O; H+; 2-Phosphoglycolate; L-Leucine; 3-Methylbutanoic acid; 3-Oxoadipate; 4-Aminobenzoate; L-Alanine; Chloride; L-Arabinose; 4-Aminobutanoate; Acetaldehyde; Acetate; Choline; Phosphate; Adenosine; Ammonium; L-Malate; L-Asparagine; D-Alanine; L-Glutamine; Allantoin; Cys-Gly; D Arabinose; Fe3+; Ornithine; Potassium; Cellobiose; Methanol; Butyrate (n-C4:0); Benzoate; Calcium; Choline sulfate; Citrate; Magnesium; Mn2+; Co2+; Zinc; Formate; Cold adapted KDO(2)-lipid (A); CO2; Cu2+; O2; L-Glutamate; Cytidine; Diacetyl; Deoxyadenosine; Deoxycytidine; Dimethyl sulfide; Dimethyl sulfoxide; Deoxyuridine; Phosphoethanolamine KDO(2)-lipid (A); D-Galacturonate; Ethanolamine; Ethanol; H2; Fe2+; Enterochelin; Fe-enterobactin; D-Fructose; L-Fucose; D-Glucose 1-phosphate; Sn-Glycero-3-phosphoethanolamine; Alpha-D-Galactose 1-phosphate; D-Galactose; Galactitol; Reduced glutathione; D-Gluconate; D-Glucuronate; Beta-1,3/1,4-glucan (Barley, n=6, Glc beta1->3,4 Glc); Beta-1,3/1,4-glucan (Barley, n=4, Glc beta1->3,4 Glc); D-Glyceraldehyde; Glycolate; Glycerol; Oxidized glutathione; Hydrogen peroxide; Guanine; Hydrogen sulfide; 4-Hydroxyphenylacetate; Hypoxanthine; Isobutyrate; L-Isoleucine; Myo-Inositol; KDO(2)-lipid IV(A); Lactose; L-alanine-L-glutamate; L-Lactate; Laminaribiose; Laminarin (n=30 repeat units, beta -1,3 glc); Maltohexaose; Mannotetraose; Undecaprenyl diphosphate; NMN; Nitrite; Nitrate; Uridine; Undecaprenyl diphosphate galactose-rhamnose-mannose-abequose-acetyl; Phenylacetic acid; Propionate (n-C3:0); L-Prolinylglycine; Putrescine; Pyridoxine; Pyruvate; Sulfate; L-Valine; Raffinose; L-Rhamnose; Sulfite; Sulfur; Thiamin; Thymidine; Toluene; Thiosulfate; Undecaprenyl phosphate; Xylan (12 backbone units, 3 glcur side chain); Xylan (4 backbone units, 1 glcur side chain); Xylan (8 backbone units, 2 glcur side chain); Xylotriose; D-Xylose; Xylobiose.

Boundary reactions, cytosol, leaves the system: 5'-deoxyribose; Heme O; Siroheme.